Grb2
Organism: Rattus norvegicus (translated from human by orthology)
Identifier: P62994
Protein name: Growth factor receptor-bound protein 2

Regulation collected from pathway and interaction resources:
- A6J6G1 activates Grb2 [Adhesome, BioGRID, CA1, Cui2007, DOMINO, ELM, HINT, HPRD, InnateDB, IntAct, LMPID, Li2012, Lit-BM-17, NetPath, SIGNOR, SPIKE, Wang; PMID 10049786, 10080542, 10477741, 10570290, 10592173, 10749687, 10961885, 11302736, 11505033, 11707404, 11782427, 11827484, 11964172, 11997181, 12213123, 12441060, 12485888, 12577067, 1465135, 15341520, 15688026, 15812354, 16436051, 16520382, 17314098, 17673906, 18174162, 18273058, 19380743, 20697350, 23178716, 7514169, 7523859, 7524086, 7529871, 7535773, 7717978, 8051109, 8112292, 8114695, 8195171, 8294403, 8491186, 8524223, 8621719, 8647288, 8662733, 8663178, 8808684, 8939605, 8940013, 8950973, 8995379, 9045692, 9083103, 9126968, 9129019, 9175774, 9199344, 9252386, 9254595, 9434624, 9541596, 9544989, 9566877, 9886492, 9927207, 7744881, 26645482, 10356320, 11746524, 11792427, 21706016, 21725358, 22057045, 26551075, 33961781, 35271311, 7537740, 9488479, 11707405, 7798267, 9733714, 25416956, 9710204, 11370743, 24189400, 7650032, 8662998, 8810340, 10748054, 10891441, 12955078, 16371368, 19531499, 7505797, 7760801, 7963520, 8235613, 8551221, 8621475, 8621483, 9171350, 9448048, 9461587, 10207047, 10523831, 24737791, 16713569]
- Cbl activates Grb2 [ACSN, Adhesome, BioGRID, DIP, DOMINO, ELM, HINT, HPRD, IntAct, LMPID, Lit-BM-17, NetPath, SPIKE, Wang; PMID 10514377, 17635922, 10025673, 10086340, 10204582, 10570290, 10829062, 11823423, 11964172, 11997436, 12839496, 12941616, 15210722, 15677445, 16906159, 17072306, 17094785, 17372273, 17971399, 18273061, 19380743, 20124286, 20936779, 23799367, 7642581, 7791764, 8083187, 8621719, 8695851, 8943292, 8950973, 8995358, 9108392, 9129019, 9174058, 9178909, 9233773, 9234717, 9242692, 9311917, 9367879, 9434624, 9461587, 9541596, 9590251, 9716598, 9851874, 9872323, 8649804, 11314042, 10521482, 11399323, 11792427, 14725908, 15782196, 21706016, 33961781, 8626404, 8647120, 8662998, 8824292, 8900205, 11133830, 169092, 8063801, 8621483, 8995445, 9108316, 917890, 9295052, 98621719, 25814554, 7592693, 11263968, 17944804, 19836242, 25036637, 25872741, 7537740, 9092538, 9259313, 17904548, 19531499, 16713569]
- A6H9Q3 activates Grb2 [Adhesome, BioGRID, Cui2007, DOMINO, ELM, HINT, HPRD, InnateDB, IntAct, KEGG, LMPID, Lit-BM-17, NetPath, SPIKE, Wang; PMID 10025673, 10207103, 10319320, 10477741, 10570290, 10592173, 10716926, 11960376, 11964172, 11997436, 12345678, 12577067, 16520382, 16906159, 17474147, 18778683, 19323566, 19380743, 20005866, 7510700, 7514169, 7527391, 7629138, 7629168, 7642581, 7664271, 7773778, 7773779, 8112292, 8188688, 8479540, 8479541, 8493579, 8647802, 8695800, 8810325, 8940013, 8943292, 9009162, 9199344, 9344843, 9447984, 9716598, 9872323, 22427012, 28166272, 8816480, 23334917, 31970984, 11726515, 11746524, 11777939, 14679214, 20473329, 21706016, 33961781, 7862111, 8626525, 9374537, 9478994, 9569023, 21988832, 9383403, 16893902, 10359574, 12955078, 19531499, 7760801, 7862167, 7898932, 8235613, 8621483, 8950973, 9544989, 9697839, 9815779, 16713569]
- Egfr activates Grb2 [CA1, Cui2007, DIP, DOMINO, ELM, HINT, HPRD, HPRD-phos, InnateDB, IntAct, KEGG, KEGG-MEDICUS, LMPID, Li2012, Lit-BM-17, NetPath, PhosphoPoint, PhosphoSite, REACH, SIGNOR, SPIKE, Wang, iPTMnet, phosphoELM; PMID 1322798, 8479540, 12577067, 16273093, 16729043, 7518560, 10229072, 11896612, 14679214, 15657067, 15782189, 15782196, 16799092, 19531499, 20473329, 21278786, 21278788, 21706016, 22973453, 23178716, 23799367, 24658140, 25402006, 27059931, 31585087, 31985874, 34591642, 36948698, 7510700, 7527043, 7650032, 8647858, 8662998, 8665853, 8887653, 8940013, 9020117, 11726515, 8810325, 31980649, 8491186, 10026169, 10085134, 10595738, 11370743, 11408594, 11960376, 17242169, 17971399, 18271526, 19289468, 19836242, 20124286, 21596750, 23956138, 24189400, 24797263, 7506413, 7592693, 8810340, 9050991, 9416834, 9886492, 17991782, 19509291, 9544989, 23181695, 24697349, 11084343, 12648464, 16317285, 16713569]
- A0A8I6GI01 activates Grb2 [Adhesome, BioGRID, CA1, Cui2007, DOMINO, ELM, HINT, HPRD, InnateDB, IntAct, KEGG, Li2012, Lit-BM-17, NetPath, SIGNOR, SPIKE, Wang; PMID 10080542, 10212213, 10592173, 10747947, 11432792, 11602579, 11684012, 19380743, 7522233, 7523381, 8041791, 8702859, 8959326, 8978300, 8995399, 9361008, 9362449, 9632781, 9824671, 12577067, 20473329, 21706016, 31585087, 33961781, 8647120, 8943348, 12531430, 7534299, 10973965, 15010462, 15882975, 16371368, 9254654, 9660791, 9804835, 11085989, 23420874, 16189514]
- Gab1 activates Grb2 [Adhesome, Cui2007, DOMINO, ELM, HINT, HPRD, InnateDB, IntAct, KEGG, Lit-BM-17, NetPath, SPIKE, Wang; PMID 10592173, 10871282, 10913131, 11027663, 11314042, 11445578, 11960376, 19380743, 19523899, 20005866, 20936779, 22536782, 8596638, 9242692, 9804835, 12773374, 20473329, 33961781, 9890893, 21706016, 15010462, 14685170]
- Cblb inhibits (majority of sources) or activates Grb2 [ACSN, CA1, Cui2007, DOMINO, HINT, HPRD, IntAct, Lit-BM-17, NetPath, SIGNOR, SPIKE, Wang; PMID 10514377, 17635922, 11375397, 8626404, 12577067, 21706016, 29997244, 31467278, 33961781, 37398436, 9614102, 10086340, 20936779, 21900206, 25416956, 27107012, 32814053, 10022120, 19531499, 16189514]
- Abl1 inhibits (majority of sources) or activates Grb2 [Adhesome, BioGRID, CA1, Cui2007, DOMINO, HINT, HPRD, InnateDB, KEGG, Lit-BM-17, PhosphoPoint, PhosphoSite, REACH, SPIKE, Wang; PMID 10592173, 16955467, 17474147, 19380743, 19823681, 7926767, 8112292, 8596638, 8647802, 9407116, 14725908, 8194526, 9516488, 11726515, 23950177, 22726438, 23181695, 20841568, 16713569]
- Lcp2 activates Grb2 [BioGRID, Cui2007, DOMINO, ELM, HINT, HPRD, HuRI, IntAct, KEGG, Lit-BM-17, SPIKE, Wang; PMID 8995445, 17235283, 11314042, 12176364, 12620234, 12773374, 20159979, 20736164, 15929943, 7706237, 9716598, 20936779, 25416956, 32296183, 10204582, 10224278, 19380743, 8695800]
- Ptk2 activates Grb2 [Adhesome, Cui2007, HINT, HPRD, InnateDB, IntAct, KEGG, Li2012, Lit-BM-17, NetPath, PhosphoPoint, SIGNOR, SPIKE, Wang; PMID 10085298, 10749687, 10806474, 11119718, 12005431, 12558988, 16298995, 21900206, 7597091, 7997267, 8649427, 8816475, 9148935, 20473329, 9374537, 12110680, 15688067, 16713569]
- A6JW94 activates Grb2 [Adhesome, CA1, Cui2007, DIP, ELM, HINT, HPRD, KEGG, LMPID, Li2012, NetPath, SIGNOR, SPIKE, Wang; PMID 10592173, 11259577, 12173038, 12679424, 7486683, 8114695, 8196603, 8265614, 8491186, 8536716, 21706016, 8388384, 7488107, 8810325, 10358772, 11788580, 7862167]
- Bcr (Breakpoint cluster region protein) acts on Grb2 [BioGRID, ELM, HINT, HPRD, IntAct, Li2012, Lit-BM-17, PhosphoPoint, REACH, Wang; PMID 10887132, 9178913, 8673601, 11726515, 14725908, 15143164, 21706016, 33961781, 7529874, 8112292, 8955135, 8995379, 9174058, 9747873, 19380743, 22726438, 23181695]
- Vav1 activates Grb2 [Adhesome, HINT, HPRD, InnateDB, IntAct, Li2012, Lit-BM-17, NetPath, SIGNOR, SPIKE, Wang; PMID 10207103, 11406576, 15558030, 18692475, 7478592, 7809090, 8900182, 9013873, 16339550, 29997244, 31467278, 8647120, 7651724, 8621483, 9209406, 16713569]
- Erbb2 activates Grb2 [Cui2007, DOMINO, HINT, HPRD, IntAct, KEGG, Li2012, Lit-BM-17, PhosphoPoint, SIGNOR, SPIKE, Wang; PMID 16273093, 16729043, 17875712, 21278786, 22973453, 24658140, 8665853, 11173924, 11606575, 31980649, 24189400, 9710588, 9756944, 14967450, 16713569]
- Lat (Linker for activation of T-cells family member 1) activates Grb2 [BioGRID, Cui2007, DIP, HINT, HPRD, IntAct, KEGG, Li2012, Lit-BM-17, NetPath, SIGNOR, SPIKE, Wang; PMID 8063801, 16906159, 10811803, 12186560, 16938345, 7510700, 7516467, 9489702, 11368773, 17043143, 23150273, 16713569]
- Prkca inhibits Grb2 [ACSN, Adhesome; PMID 11313945, 11447289, 11940581, 15567848, 16488589, 17496910, 19615955, 21386996, 6321473, 8321321, 12881490]
- B7SCI8 activates Grb2 [BioGRID, DIP, ELM, HINT, HPRD, InnateDB, IntAct, KEGG, KEGG-MEDICUS, Lit-BM-17, NetPath, PhosphoPoint, SIGNOR, SPIKE, Wang; PMID 17904548, 7523859, 8950973, 10377264, 10022833, 7523381, 8647802, 24728074, 17452978, 16713569]
- Prkcz (Protein kinase C zeta type) inhibits Grb2 [ACSN; PMID 11313945, 11447289, 11940581, 15567848, 16488589, 17496910, 19615955, 21386996, 6321473, 8321321]
- A0A8I5Y6P1 activates Grb2 [BioGRID, ELM, HINT, HPRD, KEGG, Li2012, SIGNOR, SPIKE, Wang; PMID 8576157, 9694876, 24098653, 27927989, 24475931, 7584133, 7737275, 18829987, 21487479]
- Met activates Grb2 [BioGRID, Cui2007, ELM, HINT, HPRD, KEGG, KEGG-MEDICUS, LMPID, Li2012, PhosphoPoint, SIGNOR, Wang; PMID 8662889, 11063574, 12475979, 11439336, 15546961, 21222362, 7511210, 9660480, 22128289]
- Ptpn6 acts on Grb2 [Adhesome, BioGRID, HINT, HPRD, InnateDB, IntAct, Li2012, Lit-BM-17, SPIKE, Wang; PMID 10747947, 11171044, 11328818, 11964172, 14551136, 25535246, 8632004, 10660620, 16189514]
- Spry2 inhibits Grb2 [ACSN, BioGRID, HINT, HPRD, HuRI, InnateDB, SPIKE, Wang; PMID 11447289, 11997436, 15173823, 17496910, 10940627, 16339969, 16893902, 12402043, 16189514]
- A6IGR5 activates Grb2 [BioGRID, Cui2007, HINT, HPRD, KEGG, NetPath, SIGNOR, SPIKE, Wang; PMID 8780727, 10092678, 21706016, 11997436, 12402043, 9182757, 12974390, 16189514]
- Blnk (B-cell linker protein) activates Grb2 [BioGRID, Cui2007, DOMINO, HINT, HPRD, IntAct, KEGG, Li2012, Lit-BM-17, NetPath, SPIKE, Wang; PMID 10820378, 9705962, 10556826, 11449366, 16912232, 21822214, 9697839, 16189514]
- Ptk2b (Protein-tyrosine kinase 2-beta) activates Grb2 [Adhesome, CA1, Cui2007, HINT, HPRD, InnateDB, NetPath, PhosphoPoint, SPIKE, Wang; PMID 10329689, 10354709, 10749687, 19380485, 8695788, 9560226, 9091579, 16713569]
- Ptpra inhibits Grb2 [Adhesome, HINT, HPRD, IntAct, SPIKE, Wang; PMID 11923305, 7518772, 8670803, 28065597, 28330616, 33961781, 35271311, 16189514]
- A0A8I5ZQE3 inhibits Grb2 [ACSN, CA1, Cui2007, HPRD, SPIKE, Wang; PMID 11447289, 11997436, 15173823, 17496910, 15031289, 12402043, 16893902]
- Fgfr2 activates Grb2 [HINT, InnateDB, IntAct, KEGG, KEGG-MEDICUS, Lit-BM-17, PhosphoSite, REACH, RLIMS-P, SIGNOR, Wang, iPTMnet; PMID 19735729, 22726438, 24440983, 20554525, 26103942, 33795832, 23420874]
- Map4k5 acts on Grb2 [HINT, HPRD, IntAct, Lit-BM-17, PhosphoPoint, SPIKE; PMID 21706016, 32707033, 33961781, 9788432, 17474147, 20936779, 17145710]
- A6J9M5 acts on Grb2 [DOMINO, HINT, HPRD, IntAct, Lit-BM-17, NetPath, PhosphoPoint, SPIKE, Wang; PMID 17474147, 32707033, 9346925, 9788432, 9891069, 11279207]
- A6JJR8 acts on Grb2 [ACSN, HPRD, PhosphoPoint, SPIKE; PMID 11274345, 12738796, 15187187, 18039929, 8695800, 16189514]
- A6KSF8 activates Grb2 [DOMINO, HINT, HPRD, IntAct, Lit-BM-17, PhosphoPoint, SIGNOR, SPIKE, Wang; PMID 16729043, 24658140, 11173924, 24189400, 9756944, 14967450]
- Erbb4 activates Grb2 [DOMINO, ELM, HINT, HPRD, Lit-BM-17, PhosphoPoint, SIGNOR, SPIKE, Wang; PMID 16729043, 12731860, 22973453, 24658140, 25140053, 16829981]
- Mapk12 (Mitogen-activated protein kinase 12) acts on Grb2 [ACSN, HPRD, PhosphoPoint, SPIKE; PMID 11274345, 12738796, 15187187, 18039929, 9019171, 16189514]
- Ret (Proto-oncogene tyrosine-protein kinase receptor Ret) activates Grb2 [HINT, HPRD, Li2012, PhosphoPoint, SPIKE, Wang; PMID 10995764, 15677445, 7665556, 8183561, 9393871, 16189514]
- Src (Proto-oncogene tyrosine-protein kinase Src) activates Grb2 [Adhesome, HPRD, KEGG-MEDICUS, PhosphoPoint, PhosphoSite, REACH, RLIMS-P, SIGNOR, SPIKE, Wang, iPTMnet; PMID 11964172, 12624098, 9016807, 20554525, 26103942, 16713569]
- A6IWQ8 activates Grb2 [HPRD, NetPath, SPIKE, Wang; PMID 7559579, 9852124, 10358772, 11788580, 11305324]
- Axl acts on Grb2 [HINT, HPRD, InnateDB, IntAct, Lit-BM-17, PhosphoPoint, SPIKE; PMID 12470648, 18346204, 36948698, 9178760, 16189514]
- Jak2 (Tyrosine-protein kinase JAK2) activates Grb2 [HINT, HPRD, Lit-BM-17, PhosphoPoint, PhosphoSite, Wang, iPTMnet, phosphoELM; PMID 8536716, 8950973, 7500025, 17474147, 19273609]
- Pten inhibits Grb2 [ACSN, Wang; PMID 10648629, 12040186, 15584861, 16288286, 17218262]
- Ptpn1 (Tyrosine-protein phosphatase non-receptor type 1) acts on Grb2 [Adhesome, HINT, HPRD, IntAct, Li2012, SPIKE, Wang; PMID 10660596, 12388170, 15896299, 8940134, 16189514]
- A6HDW9 activates Grb2 [HPRD, PhosphoPoint, Wang; PMID 7675451, 7970715, 8662748, 9927207]
- A6J6S3 activates Grb2 [Adhesome, HPRD, PhosphoPoint, SPIKE, Wang; PMID 10747947, 11964172, 22267732, 16189514]
- Bcar1 acts on Grb2 [Adhesome, BioGRID, HPRD, Li2012, Wang; PMID 10085298, 10822386, 8649368, 8700507]
- Cblc (E3 ubiquitin-protein ligase CBL-C) acts on Grb2 [ACSN, HPRD, NetPath, SPIKE; PMID 10514377, 17635922, 10086340, 16189514]
- Csf1r activates Grb2 [HINT, HPRD, KEGG, Lit-BM-17, PhosphoPoint; PMID 8262059, 9178909, 9380408, 10025673]
- Egf activates Grb2 [ACSN, BEL-Large-Corpus, HPRD, NetPath, Wang; PMID 17673906, 10973965, 19531499, 17081983]
- Pdgfrb (Platelet-derived growth factor receptor beta) activates Grb2 [BioGRID, DIP, HINT, HPRD, KEGG-MEDICUS, Li2012, PhosphoPoint, SIGNOR, SPIKE, Wang; PMID 7935391, 7486683, 9362449, 16713569]
- A6J6U1 activates Grb2 [HPRD, SIGNOR, Wang; PMID 12242309, 16729043, 16829981]
- Epor activates Grb2 [HINT, HPRD, InnateDB, Li2012, SPIKE, Wang; PMID 7534299, 8647802, 16713569]
- Eps15 activates Grb2 [HINT, Lit-BM-17, SPIKE, Wang; PMID 19109251, 7797522, 17474147]
- Kdr activates Grb2 [HPRD, Li2012, PhosphoPoint, SIGNOR, SPIKE, Wang; PMID 10319320, 16966330, 9405464]
- A0A8I6AL36 activates Grb2 [InnateDB, SIGNOR; PMID 16920917, 20959446]
- A0A8I6AM23 activates Grb2 [BioGRID, HPRD, PhosphoPoint, Wang; PMID 11527382, 8536716]
- A6HDR3 acts on Grb2 [HINT, HPRD, NetPath, PhosphoPoint; PMID 10636929, 8985255]
- A6I4M1 activates Grb2 [Adhesome, HPRD, SPIKE, Wang; PMID 12441060, 16713569]
- A6JA30 acts on Grb2 [HPRD, InnateDB, Li2012, NetPath, SPIKE, Wang; PMID 11551923, 10748054]
- Alk acts on Grb2 [HPRD, PhosphoSite, SIGNOR, SPIKE, iPTMnet; PMID 20554525, 17145710]
- Ap2a1 activates Grb2 [DOMINO, NetPath, SPIKE, Wang; PMID 12577067, 17145710]
- Btk activates Grb2 [Lit-BM-17, SPIKE, Wang; PMID 19380743, 20936779]
- Ephb1 (Ephrin type-B receptor 1) acts on Grb2 [HPRD, Lit-BM-17, PhosphoPoint, SPIKE, Wang; PMID 8798570, 17145710]
- Fgfr1 activates Grb2 [HPRD, KEGG, KEGG-MEDICUS, PhosphoPoint, SPIKE, Wang; PMID 9480847, 16713569]
- Fn1 activates Grb2 [Lit-BM-17, SPIKE, Wang; PMID 18624398, 19738201]
- Fyn activates Grb2 [Adhesome, HPRD, Wang; PMID 7499280, 9344857]
- Il2rb activates Grb2 [HPRD, SPIKE, Wang; PMID 10602027, 16189514]
- Il6st activates Grb2 [InnateDB, KEGG, NetPath, SPIKE, Wang; PMID 9013873, 7963520]
- Mertk (Tyrosine-protein kinase Mer) acts on Grb2 [HPRD, InnateDB, PhosphoPoint; PMID 9891051, 12920122]
- Ntrk1 (High affinity nerve growth factor receptor) activates Grb2 [BioGRID, CA1, Cui2007, HPRD, KEGG, PhosphoPoint, Wang; PMID 10748052, 11733534]
- Snta1 activates Grb2 [HPRD, KEGG; PMID 11278583, 11551227]
- Tek acts on Grb2 [HINT, HPRD, Li2012, PhosphoPoint, Wang; PMID 10521483, 7478529]
- Zap70 acts on Grb2 [HPRD, NetPath, PhosphoPoint, SPIKE, Wang; PMID 7629168, 8798643]
- A0A8I5ZQ88 activates Grb2 [Cui2007, HPRD, PhosphoPoint, Wang; PMID 12400011]
- A0A8I6A2T9 acts on Grb2 [Adhesome, HPRD, NetPath, PhosphoPoint, SPIKE, Wang; PMID 12522133]
- A6HIA5 activates Grb2 [HPRD, Wang; PMID 9368064]
- A6IIL5 inhibits Grb2 [HPRD, InnateDB, Wang; PMID 15122321]
- A6JD04 activates Grb2 [BioGRID, Cui2007, KEGG, KEGG-MEDICUS, Wang; PMID 8943348]
- Agt (Angiotensinogen) activates Grb2 [SPIKE, Wang; PMID 18624398]
- Ap2s1 activates Grb2 [DOMINO, NetPath, SPIKE, Wang; PMID 12577067]
- Dlg4 (MAGUK scaffold protein DLG4) activates Grb2 [SPIKE, Wang; PMID 17474147]
- Drd3 (Dopamine receptor D3) activates Grb2 [CA1, Cui2007, HPRD, Wang; PMID 11384839]
- Ephb2 acts on Grb2 [HPRD, PhosphoPoint; PMID 16298995]
- Fgfr3 activates Grb2 [HPRD, KEGG-MEDICUS, PhosphoPoint, Wang; PMID 9045692]
- Flt1 acts on Grb2 [HPRD, Li2012, PhosphoPoint, Wang; PMID 9722576]
- Flt3 activates Grb2 [HPRD, KEGG, KEGG-MEDICUS, PhosphoPoint, SIGNOR, SPIKE, Wang; PMID 10080542]
- Gcsam inhibits Grb2 [SIGNOR; PMID 31362927]
- Hbegf (Proheparin-binding EGF-like growth factor) activates Grb2 [ACSN, Wang; PMID 17673906]
- Il3ra activates Grb2 [SPIKE, Wang; PMID 17474147]
- Map3k1 acts on Grb2 [NetPath, PhosphoPoint, SPIKE, Wang; PMID 9733714]
- Mapk1 activates Grb2 [Adhesome, HPRD, PhosphoPoint, Wang; PMID 8994038]
- Ms4a2 activates Grb2 [HPRD, Wang; PMID 8995445]
- Pak4 acts on Grb2 [HPRD, PhosphoPoint; PMID 12529371]
- Rbp1 (Retinol-binding protein 1) activates Grb2 [CA1, Cui2007, Wang; PMID 10995764]
- Rps6ka1 acts on Grb2 [HPRD, PhosphoPoint; PMID 8630373]
- Shc2 (SHC-transforming protein 2) activates Grb2 [HPRD, KEGG, Wang; PMID 12006576]
- Shc4 activates Grb2 [HPRD, Wang; PMID 17409413]
- Usp6nl activates Grb2 [HPRD, Wang; PMID 12399475]
- Signalling regulators without a cited paper, each acts on Grb2: A0A0G2JZE6, Itgb3 [Li2012, Wang]
- Signalling regulators without a cited paper, each activates Grb2: A0A0G2K2B8, A0A0G2K8Y8, A0A8I6G4B8, A0A8I6GIE3, A6HFP2, A6HSJ2, A6JJY3, A6K2B2, Agtr2, Ap2a2, Bdnf, Cav1, Cd79a, Cd79b, Cd80, Cd86, Col1a1, Csf1, Ctf1, Epo, Fcer1a, Gnai1, Gnb1, Hck, Igf1, Il2, Il2ra, Il2rg, Il6, Ins1, Insrr, Itga1, Itgb1, Jak3, Kitlg, Lama1, Lck, Ldlrap1, Lif, Lmo4, Lrpprc, Lyn, Mapk3, Mpl, Ngf, Ntf3, Osm, Pdgfb, Pdgfc, Pdgfd, Picalm, Rps6kb1, S1pr1, Tff1, Tff3, Thpo, Vegfa, Vegfc, Vegfd [Wang]; Aurkb, Cdk7, Slc7a5 [KEGG]; Fgfr4 [KEGG-MEDICUS, Wang]; Hcst [Cui2007, KEGG, Wang]; Igf1r [KEGG, KEGG-MEDICUS, Wang]
- Signalling regulators without a cited paper, each inhibits Grb2: A0A8I6AAU0, Ptpn2, Rhoa [Wang]
- A0A0G2JSI8 regulates transcription of Grb2 [HTRIdb; PMID 20610535]
- Foxp3 regulates transcription of Grb2 [HTRIdb; PMID 20554955]
- Phosphorylation at Tyr7 by Jak2 [PhosphoSite]
- Phosphorylation at Tyr37 by Jak2 [PhosphoSite]
- Phosphorylation at Tyr52 by Jak2 [PhosphoSite]
- Phosphorylation at Tyr160 by Src [HPRD, KEA, PhosphoSite, REACH, RLIMS-P, SIGNOR; PMID 9016807, 20554525, 26103942]; Alk [HPRD, PhosphoSite, SIGNOR; PMID 20554525]; Fgfr2 [PhosphoSite, REACH; PMID 26103942]
- Dephosphorylation at Tyr209 by Ptpn11 [SIGNOR; PMID 23420874]; A0A8I6GI01 [SIGNOR; PMID 23420874]
- Phosphorylation at Tyr209 by Egfr [HPRD, KEA, Li2012, PhosphoSite, REACH, SIGNOR, phosphoELM; PMID 11726515, 23181695]; Abl1 [KEA, REACH; PMID 11726515, 23181695]; Jak2 [HPRD, PhosphoSite, phosphoELM]
- Binding partners, no direction known: A0A0G2K514 [Adhesome, HINT, HPRD, SPIKE; PMID 11439336, 19380743, 12577067, 21706016, 16189514]; A0A0G2KAX7 [DOMINO, NetPath, SPIKE, Wang; PMID 12577067, 17145710]; A0A8I5Y614 [HINT, Lit-BM-17, SPIKE; PMID 21706016, 17474147]; A0A8I5ZLV3 [HPRD, Lit-BM-17, SPIKE; PMID 14667819, 21988832, 16713569]; A0A8I5ZR44 [DOMINO, NetPath, SPIKE, Wang; PMID 12577067, 19531499, 17145710]; A0A8I6A0U3 [HPRD, SPIKE; PMID 7510700, 16189514]; A0A8I6A2X3 [HINT, SPIKE; PMID 12577067, 20936779, 17145710]; A0A8I6AGH2 [Adhesome, HINT, IntAct, Lit-BM-17; PMID 21900206, 21706016]; A0A8I6AJB8 [HINT, IntAct, Lit-BM-17, SPIKE; PMID 21706016, 33961781, 20936779, 21988832]; A0A8I6ALV8 [CA1, Wang; PMID 8910394]; A0A8I6ARR9 [HINT, HPRD; PMID 11711534, 19798056, 12345679]; A6HBN7 [DOMINO, SPIKE; PMID 17474147]; A6HI87 [DOMINO, SPIKE; PMID 17474147]; A6HQ47 [DOMINO, SPIKE; PMID 17474147]; A6I200 [HPRD, SPIKE; PMID 9670936, 16189514]; A6I2Q1 [DOMINO, SPIKE; PMID 17474147]; A6I5C4 [DOMINO, HINT, HPRD, InnateDB, IntAct, Lit-BM-17, NetPath, SPIKE, Wang; PMID 16219545, 18346204, 21706016, 7642581, 7737969, 7759531, 8647120, 8662998, 7642542, 8621719, 20936779, 25416956, 11418612, 19380743, 9174058, 9541596, 9886492, 10973965, 19531499, 7791764, 16713569]; A6ID14 [DOMINO, HINT, Lit-BM-17, SPIKE; PMID 17474147, 8194526]; A6IIS2 [DOMINO, NetPath, SPIKE; PMID 12577067]; A6ISC6 [DOMINO, SPIKE; PMID 17474147]; A6IZX2 [HINT, HuRI, IntAct; PMID 33961781, 32296183]; A6J1C6 [HPRD, KEGG; PMID 8649391, 8995445]; A6JAJ1 [HPRD, SPIKE; PMID 8188688, 17474147]; A6JAQ4 [DOMINO, SPIKE; PMID 17474147]; A6JCC7 [DOMINO, NetPath, SPIKE; PMID 12577067, 17145710]; A6JM14 [DOMINO, SPIKE; PMID 17474147]; A6JPE7 [ELM, HINT, IntAct; PMID 23460737, 21189249, 25535246, 28046066, 33961781]; A6JZ71 [HINT, HuRI, IntAct; PMID 21706016, 32296183]; A6K4I9 [HPRD, NetPath, Wang; PMID 10022833]; A6KDP8 [DOMINO, SPIKE; PMID 17474147]
- Binding partners, no direction known: A6KGU5 [HINT, IntAct, SPIKE; PMID 12577067, 32814053, 17145710]; A6KHS5 [DOMINO, SPIKE; PMID 17474147]; A6KIB5 [DOMINO, SPIKE; PMID 17474147]; A6KLN8 [DOMINO, SPIKE; PMID 12577067]; A6KM14 [HPRD, NetPath, SPIKE, Wang; PMID 16249387]; A6KU20 [SPIKE; PMID 20936779]; Acap1 [IntAct, Lit-BM-17, SPIKE; PMID 17474147, 25814554]; Actb [Adhesome, SPIKE; PMID 19380743, 17145710]; Actg2 [DOMINO, SPIKE; PMID 12577067, 17145710]; Ada [HPRD, SPIKE; PMID 9299436, 16189514]; Adam12 [Adhesome, HPRD, Wang; PMID 11127814]; Adam15 [DOMINO, HINT, HPRD, InnateDB, IntAct, SPIKE; PMID 16374509, 11741929, 25825872, 18296648, 16189514]; Aff2 [DOMINO, SPIKE; PMID 17474147]; Aire [DOMINO, SPIKE; PMID 17474147]; Ajuba [Adhesome, HPRD, Wang; PMID 10330178]; Alox5 [BioGRID, HINT, HPRD; PMID 7929073, 8585605]; Ap2b1 [DOMINO, NetPath, SPIKE; PMID 12577067]; Ap2m1 [DOMINO, SPIKE; PMID 12577067, 17145710]; App [ELM, HINT, HPRD, InnateDB, LMPID, SPIKE; PMID 22001015, 12485888, 15341520, 17314098, 19602287]; Arhgap32 [Adhesome, SPIKE; PMID 20936779]; Arhgef11 [DOMINO, SPIKE; PMID 17474147]; Arhgef5 [ELM, HINT, IntAct, Lit-BM-17; PMID 24189400, 32203420, 33961781, 21988832]; Asap1 [DOMINO, HINT, IntAct, Lit-BM-17, SPIKE; PMID 17474147, 21706016, 33961781, 20936779, 21988832, 19380743]; Asap2 [Adhesome, HINT, IntAct, Lit-BM-17, SPIKE; PMID 17474147, 20936779, 21706016, 33961781]; Becn1 [HINT, IntAct; PMID 38182563, 32814053]; Cald1 [HPRD, SPIKE; PMID 10559276, 16189514]; Cast [DOMINO, SPIKE; PMID 17474147]; Cd19 [HPRD, LMPID, NetPath, SPIKE, Wang; PMID 10706702, 15187135]; Cd247 [HPRD, NetPath; PMID 7629168]; Cd2ap [HINT, HPRD, IntAct, Lit-BM-17; PMID 21706016, 10339567, 21988832, 19380743]
- Binding partners, no direction known: Cd59b [DOMINO, NetPath, SPIKE; PMID 12577067, 17145710]; Cd72 [HPRD, NetPath, SPIKE, Wang; PMID 10820378, 9740800, 10706702, 16189514]; Cdkn1b [DIP, DOMINO, HINT, HPRD, InnateDB, Lit-BM-17, SPIKE; PMID 19523899, 11278754, 16189514]; Crk [Adhesome, BioGRID, HINT, HPRD, Lit-BM-17, NetPath, SPIKE, Wang; PMID 10962563, 10970810, 19380743, 7926767, 8662907, 8810325, 16713569]; Crkl [Adhesome, HPRD, NetPath; PMID 10477741, 9461587]; Csf3r [HINT, HPRD, Lit-BM-17; PMID 14557262, 17001306, 9824671]; Cyth2 [Adhesome, SPIKE; PMID 17474147]; D4A5V8 [BioGRID, HINT; PMID 7642542, 9019171]; Dab2 [BioGRID, HPRD, Lit-BM-17, SPIKE; PMID 10542228, 11371563, 9569023, 17474147, 20936779, 22323290, 16713569]; Dag1 [HINT, HPRD, LMPID; PMID 7744812, 10903901]; Dbn1 [HINT, IntAct, Lit-BM-17, SPIKE; PMID 12577067, 25814554, 17145710]; Dctn1 [HPRD, SPIKE; PMID 8955163, 16189514]; Dctn2 [SPIKE; PMID 20936779]; Dlgap1 [DOMINO, Lit-BM-17, SPIKE; PMID 17474147, 20936779]; Dnm2 [Adhesome, DOMINO, HINT, HPRD, IntAct, LMPID, Lit-BM-17, SPIKE, Wang; PMID 15834155, 16696976, 19380743, 8039498, 11746524, 21706016, 33961781, 21988832, 27107012, 7597091]; Dock3 [DOMINO, SPIKE; PMID 17474147]; Dock4 [HINT, IntAct, Lit-BM-17; PMID 21706016, 33961781, 21988832]; Efs [DOMINO, SPIKE; PMID 17474147]; Enpp3 [DOMINO, SPIKE; PMID 17474147]; Ep300 [Lit-BM-17, SPIKE; PMID 20936779, 21988832]; Eppk1 [DOMINO, NetPath, SPIKE, Wang; PMID 12577067, 17145710]; Errfi1 [HINT, HuRI, InnateDB, IntAct, Lit-BM-17, NetPath, SPIKE; PMID 20351267, 21706016, 33961781, 21988832, 20936779, 32296183, 24189400, 19531499]; F2rl2 [DOMINO, SPIKE; PMID 17474147]; F8WG62 [HINT, IntAct, Lit-BM-17, SPIKE; PMID 12577067, 20936779, 21988832, 25416956, 19380743, 17145710]; Fanca [DOMINO, SPIKE; PMID 17474147]; Faslg [HINT, HPRD, SPIKE; PMID 11741599, 12023017, 12220636, 16713569]; Fcgr2b [SPIKE, Wang; PMID 15456754]; Flna [Adhesome, DOMINO, HINT, Lit-BM-17, SPIKE; PMID 17474147, 12577067, 21706016, 17145710]; Flnb [DOMINO, HINT, Lit-BM-17, SPIKE; PMID 17474147, 12577067, 17145710]; Flnc [DOMINO, SPIKE; PMID 17474147]
- Binding partners, no direction known: Frs3 [HPRD, Wang; PMID 11432792]; Garem1 [ELM, HINT, HuRI, IntAct, Lit-BM-17, NetPath, SPIKE; PMID 19509291, 32296183, 21706016, 33961781, 20936779, 21988832, 25416956]; Garem2 [BioGRID, HINT; PMID 24003223, 21706016, 33961781]; Ghr [HINT, HPRD, Lit-BM-17; PMID 9632636, 17474147]; Grb2 [BioGRID, DOMINO, HINT, HPRD, IntAct, Lit-BM-17, NetPath; PMID 7716522, 12577067, 10395476, 11063574, 11827484, 16165154, 17001728, 17466257, 19886660, 21116482, 22536782, 22726438, 26645482, 30923665, 32510467, 32916312, 34506932, 37336884, 19380743, 24189400, 10022833, 10359574, 10748054, 11394904, 11533253, 11551923, 11726515, 12955078, 14764585, 15882975, 16371368, 17043143, 17673906, 19509291, 19531499, 7505797, 7629168, 7760801, 7791764, 7862167, 7898932, 8235613, 8551221, 8621483, 8647802, 8939605, 8950973, 8995358, 9079622, 9135065, 9199344, 9346925, 9461587, 9544989, 9660791, 9697839, 9733714, 9740800, 9804835, 9815779]; Grb7 [Adhesome, HPRD, SPIKE; PMID 10377264, 16189514]; Gsx2 [DOMINO, SPIKE; PMID 17474147]; Helz [Lit-BM-17, SPIKE; PMID 20936779, 21988832]; Hipk3 [SPIKE; PMID 20936779]; Hnrnpr [DOMINO, SPIKE; PMID 17474147]; Hnrnpr-ps2 [DOMINO, SPIKE; PMID 17474147]; Hspa5 [HINT, IntAct, Lit-BM-17, SPIKE; PMID 12577067, 20936779, 19380743]; Id4 [DOMINO, SPIKE; PMID 17474147]; Inppl1 [Adhesome, HINT, SPIKE, Wang; PMID 19380743, 21706016, 15456754]; Insr [Adhesome, Wang; PMID 9083103]; Isg20l1 [DOMINO, SPIKE; PMID 17474147]; Isg20l2 [DOMINO, SPIKE; PMID 17474147]; Isg20l3 [DOMINO, SPIKE; PMID 17474147]; Itga6 [Adhesome, HPRD; PMID 7556090]; Itgb4 [Adhesome, HPRD, SPIKE; PMID 9171350, 16713569]; Kif13a [DOMINO, SPIKE; PMID 17474147]; Krt17 [DOMINO, NetPath, SPIKE, Wang; PMID 12577067, 17145710]; Krt18 [DOMINO, NetPath, SPIKE, Wang; PMID 12577067, 17145710]; Krt18 [DOMINO, NetPath, SPIKE, Wang; PMID 12577067, 17145710]; Krt8 [DOMINO, HINT, Lit-BM-17, SPIKE, Wang; PMID 12577067, 20936779, 17145710]; LOC100359916 [HINT, IntAct, Lit-BM-17, SPIKE; PMID 12577067, 20936779, 21988832, 25416956, 19380743, 17145710]; Lat2 [BioGRID, HINT, HPRD, InnateDB, NetPath, SPIKE, Wang; PMID 12514734, 19879355, 17277102, 14722116, 12486104, 16713569]; Lax1 [HPRD, NetPath, SPIKE, Wang; PMID 12359715]; Map1a [SPIKE; PMID 20936779]; Map4k3 [IntAct, Lit-BM-17, SPIKE; PMID 17474147, 20936779, 21706016]
- Binding partners, no direction known: Med28 [HINT, HPRD, IntAct, Lit-BM-17, SPIKE; PMID 15467741, 16899217, 17145710]; Mepe [DOMINO, SPIKE; PMID 17474147]; Msi2 [SPIKE; PMID 20936779]; Mt-atp8 [SPIKE; PMID 20936779]; Mt-nd4 [SPIKE; PMID 20936779]; Mta1 [HPRD, SPIKE; PMID 11483358, 16189514]; Myh11 [SPIKE; PMID 20936779]; Myh9 [Adhesome, HINT, IntAct, Lit-BM-17, SPIKE; PMID 20936779, 12577067, 24189400, 17145710]; Nap1l5 [SPIKE; PMID 20936779]; Nckipsd [HINT, HPRD, SPIKE; PMID 11157975, 11509578, 35016035, 16189514]; Nfyb [SPIKE; PMID 20936779]; Npm1 [HINT, HPRD; PMID 12577067, 9819383, 8633037]; Ntrk2 [KEGG, Wang]; Nxph3 [DOMINO, SPIKE; PMID 17474147]; Os9 [DOMINO, SPIKE; PMID 17474147]; Pak2 [DOMINO, HPRD, Lit-BM-17, SPIKE; PMID 16374509]; Pax3 [DOMINO, SPIKE; PMID 17474147]; Pdcd6ip [Lit-BM-17, SPIKE; PMID 20936779, 21988832]; Phactr2 [DOMINO, SPIKE; PMID 17474147]; Pik3ap1 [HINT, IntAct, Lit-BM-17; PMID 21706016, 33961781, 21988832]; Pik3c2b [HINT, HPRD, IntAct, Lit-BM-17, NetPath, SPIKE, Wang; PMID 11533253, 21706016, 33961781, 17474147, 19380743]; Pik3ca [Adhesome, HINT, IntAct, Wang; PMID 19380743, 7759531, 21706016, 33961781, 32814053]; Pik3r2 [HINT, HPRD, IntAct, Lit-BM-17, NetPath, SPIKE, Wang; PMID 21706016, 8662998, 20936779, 19380743, 19531499, 7791764]; Plcg2 [HINT, InnateDB; PMID 10469124]; Pld2 [HINT, IntAct; PMID 16407827, 17276458]; Plec [Adhesome, DOMINO, NetPath, SPIKE, Wang; PMID 12577067, 17145710]; Ppp3ca [HINT, IntAct, Lit-BM-17, SPIKE; PMID 12577067, 17474147, 21900206, 17145710]; Prkab1 [HINT, InnateDB, Lit-BM-17, SPIKE; PMID 17849173, 18624398]; Prkar1a [HPRD, NetPath, SPIKE, Wang; PMID 9050991, 16189514]; Prnp [Adhesome, HPRD, SPIKE; PMID 11571277, 15301538, 16713569]
- Binding partners, no direction known: Ptpn13 [DOMINO, SPIKE; PMID 17474147]; Ptpn23 [HINT, IntAct, SPIKE; PMID 21179510, 33961781, 20936779]; Ptpre [BioGRID, HINT, HPRD; PMID 10490839, 27880917, 28330616, 33961781]; Q6LED0 [DOMINO, SPIKE; PMID 12577067]; Racgap1 [DOMINO, NetPath, SPIKE; PMID 12577067]; Ralgps1 [HPRD, SPIKE; PMID 10747847, 16189514]; Rapgef1 [Adhesome, DOMINO, HINT, HPRD, IntAct, Lit-BM-17, NetPath, SPIKE, Wang; PMID 20936779, 7512734, 8621483, 8631894, 8943292, 17474147]; Rapsn [HPRD, SPIKE; PMID 9856458, 16189514]; Rasgrf1 [Cui2007, Wang]; Rb1 [IntAct, Lit-BM-17; PMID 25814554]; Rbbp6 [Lit-BM-17, SPIKE; PMID 20936779, 21706016]; Reps1 [CA1, Cui2007, HPRD, NetPath, SPIKE, Wang; PMID 9395447, 16189514]; Reps2 [BioGRID, DOMINO, HINT, HPRD, IntAct, Lit-BM-17, NetPath; PMID 18647389, 9422736]; Rif1 [SPIKE; PMID 20936779]; Rin3 [DOMINO, SPIKE; PMID 17474147]; Rras [DOMINO, SPIKE; PMID 17474147]; Sell [HPRD, InnateDB; PMID 8986819]; Sf3b4 [IntAct, Lit-BM-17, SPIKE; PMID 17474147, 21988832]; Sh2b1 [Adhesome, HINT, HPRD, HuRI, Wang; PMID 9742218, 9856458]; Sh2b2 [CA1, Cui2007, HPRD, KEGG, NetPath, SPIKE, Wang; PMID 9856458, 9233773]; Sh2d4a [HuRI, IntAct, SPIKE; PMID 20936779, 32296183]; Sh3d19 [SPIKE; PMID 20936779]; Sh3kbp1 [Adhesome, CA1, Cui2007, HINT, HPRD, SPIKE, Wang; PMID 10921882, 11152963, 12242006, 14551136, 9507006, 16713569]; Shank2 [DOMINO, SPIKE; PMID 17474147]; Shroom2 [DOMINO, SPIKE; PMID 17474147]; Skap1 [HPRD, NetPath, SPIKE, Wang; PMID 12171928]; Slc1a2 [SPIKE; PMID 20936779]; Slc23a1 [DOMINO, SPIKE; PMID 17474147]; Snrpd2l [DOMINO, NetPath, SPIKE, Wang; PMID 12577067, 19531499, 17145710]; Snx3 [DOMINO, SPIKE; PMID 17474147]
- Binding partners, no direction known: Ss18 [SPIKE; PMID 20936779]; Stambp [ELM, HINT, HPRD, IntAct, Lit-BM-17, SPIKE; PMID 10982817, 11314042, 12773374, 16730941, 19615732, 20159979, 21706016, 33961781, 20936779, 25416956, 31515488, 12810066, 26186194]; Stk32c [SPIKE; PMID 20936779]; Syn1 [BioGRID, HPRD; PMID 8022809, 10899172]; Synj1 [HINT, HPRD; PMID 21706016, 33961781, 11292345, 7982917, 9388224]; Synj2 [HPRD, IntAct, Lit-BM-17, SPIKE; PMID 9388224, 17474147, 20936779]; Tcerg1 [SPIKE; PMID 20936779]; Tnfrsf1a [BioGRID, HPRD, NetPath, SPIKE; PMID 10359574, 16189514]; Tp63 [HPRD, SPIKE; PMID 8695800, 16713569]; Traip [DOMINO, SPIKE; PMID 17474147]; Tspan2 [IntAct, Lit-BM-17; PMID 25814554]; Tuba4a [SPIKE, Wang; PMID 17145710]; Tubb5 [Cui2007, Wang]; Tyro3 [HuRI, IntAct; PMID 32296183]; Uba52l1 [SPIKE; PMID 20936779]; Ubc [HINT, SPIKE; PMID 12577067, 19850743]; Usp53 [SPIKE; PMID 20936779]; Vav3 [Adhesome, BioGRID, DOMINO, HINT, HPRD, HuRI, IntAct, Lit-BM-17, NetPath, SPIKE, Wang; PMID 11094073, 12577067, 18654987, 20936779, 21706016, 32296183, 17145710]; Vcp [IntAct, Lit-BM-17; PMID 25814554]; Was [HINT, HPRD, InnateDB, SPIKE; PMID 10590061, 8805332, 8892607, 9307968, 10224664, 16713569]; Wdr1 [HINT, Lit-BM-17, SPIKE; PMID 12577067, 18624398, 17145710]; Wdr44 [HINT, Lit-BM-17, SPIKE; PMID 21706016, 20936779]; Wipf1 [HINT, IntAct, Lit-BM-17, SPIKE; PMID 21706016, 33961781, 20936779, 21988832]